Organism: Proteus mirabilis HI4320. Proteins placed by automatic annotation (unreviewed entries).

Sub-pathway: 2-oxobutanoate from L-threonine
Step 1 of 1: threonine ammonia-lyase (EC 4.3.1.19). Genes: ilvA (PMI3303, B4F1U4)
  L-threonine = 2-oxobutanoate + NH4(+) [RHEA:22108]

Sub-pathway: L-isoleucine from 2-oxobutanoate
Step 1 of 4: acetolactate synthase (EC 2.2.1.6). Genes: ilvB (PMI3519, B4EWB2), ilvN (PMI3520, B4EWB3), ilvG (PMI3299, B4F1U0)
  2 pyruvate + H(+) = (2S)-2-acetolactate + CO2 [RHEA:25249]
Step 4 of 4: branched-chain-amino-acid transaminase (EC 2.6.1.42). Genes: ilvE (PMI3301, B4F1U2)
  L-leucine + 2-oxoglutarate = 4-methyl-2-oxopentanoate + L-glutamate [RHEA:18321]
  L-valine + 2-oxoglutarate = 3-methyl-2-oxobutanoate + L-glutamate [RHEA:24813]
  L-isoleucine + 2-oxoglutarate = (S)-3-methyl-2-oxopentanoate + L-glutamate [RHEA:24801]

Pathway: L-isoleucine biosynthesis (amino-acid biosynthesis) in Proteus mirabilis HI4320.
